# Chromatin organisation > nucleosome remodeling > ISWI chromatin remodeling complexes > ISWI-CDD complex

Organism: Asparagus officinalis
Source: MapMan bin assignment (PLAZA 5.0)

Chromatin organisation > nucleosome remodeling > ISWI chromatin remodeling complexes > ISWI-CDD complex > component DDR (6):
evm.TU.AsparagusV1_01.2195.V1.1, evm.TU.AsparagusV1_01.3076.V1.1, evm.TU.AsparagusV1_01.3077.V1.1, evm.TU.AsparagusV1_02.926.V1.1, evm.TU.AsparagusV1_03.2787.V1.1, evm.TU.AsparagusV1_06.1061.V1.1

Chromatin organisation > nucleosome remodeling > ISWI chromatin remodeling complexes > ISWI-CDD complex > component DDW (2):
- evm.TU.AsparagusV1_01.2595.V1.1
- evm.TU.AsparagusV1_09.302.V1.1

Identifier: 12.4.2.4
Parent bin: Chromatin organisation > nucleosome remodeling > ISWI chromatin remodeling complexes
Child terms with annotated genes: Chromatin organisation > nucleosome remodeling > ISWI chromatin remodeling complexes > ISWI-CDD complex > component DDR (6); Chromatin organisation > nucleosome remodeling > ISWI chromatin remodeling complexes > ISWI-CDD complex > component DDW (2)
